# Carbohydrate metabolism > oxidative pentose phosphate pathway > non-oxidative phase

Organism: Zoysia japonica ssp. nagirizaki
Source: MapMan bin assignment (PLAZA 5.0)

Carbohydrate metabolism > oxidative pentose phosphate pathway > non-oxidative phase > ribose 5-phosphate isomerase (3):
- Zjn_sc00030.1.g02750.1.sm.mkhc
- Zjn_sc00006.1.g06940.1.am.mk
- Zjn_sc00227.1.g00020.1.am.mk

Carbohydrate metabolism > oxidative pentose phosphate pathway > non-oxidative phase > transketolase (3):
- Zjn_sc00067.1.g02410.1.sm.mkhc
- Zjn_sc00032.1.g01940.1.sm.mkhc
- Zjn_sc00200.1.g00110.1.am.mkhc

Carbohydrate metabolism > oxidative pentose phosphate pathway > non-oxidative phase > transaldolase (2):
Zjn_sc00009.1.g02030.1.sm.mkhc, Zjn_sc00034.1.g02450.1.sm.mkhc

Identifier: 3.9.2
Parent bin: Carbohydrate metabolism > oxidative pentose phosphate pathway
Child terms with annotated genes: Carbohydrate metabolism > oxidative pentose phosphate pathway > non-oxidative phase > ribose 5-phosphate isomerase (3); Carbohydrate metabolism > oxidative pentose phosphate pathway > non-oxidative phase > transketolase (3); Carbohydrate metabolism > oxidative pentose phosphate pathway > non-oxidative phase > transaldolase (2)
